A KEGG organism pathway
Organism: Agathobaculum sp. NTUH-O15-33 (Prokaryotes > Bacteria > Clostridia > Agathobaculum)
The steps and any description are KEGG's general ones. This genome's genes are matched to them by orthology.

## Reactions
- UDP-N-acetyl-alpha-D-glucosamine => UDP-N-acetyl-3-(1-carboxyvinyl)-D-glucosamine. Phosphoenolpyruvate + UDP-N-acetyl-alpha-D-glucosamine <=> UDP-N-acetyl-3-(1-carboxyvinyl)-D-glucosamine + Orthophosphate (R00660, EC 2.5.1.7). Catalysed by UDP-N-acetylglucosamine 1-carboxyvinyltransferase: RWV98_01840.
- UDP-N-acetyl-3-(1-carboxyvinyl)-D-glucosamine => UDP-N-acetylmuramate. UDP-N-acetylmuramate + NAD+ <=> UDP-N-acetyl-3-(1-carboxyvinyl)-D-glucosamine + NADH + H+ (R03191, EC 1.3.1.98). Catalysed by UDP-N-acetylmuramate dehydrogenase: RWV98_10750.
- UDP-N-acetylmuramate => UDP-N-acetylmuramoyl-L-alanine. ATP + UDP-N-acetylmuramate + L-Alanine <=> ADP + Orthophosphate + UDP-N-acetylmuramoyl-L-alanine (R03193, EC 6.3.2.8). Catalysed by UDP-N-acetylmuramate--alanine ligase: murC (RWV98_13785).
- UDP-N-acetylmuramoyl-L-alanine => UDP-N-acetylmuramoyl-L-alanyl-D-glutamate. ATP + UDP-N-acetylmuramoyl-L-alanine + D-Glutamate <=> ADP + Orthophosphate + UDP-N-acetylmuramoyl-L-alanyl-D-glutamate (R02783, EC 6.3.2.9). Catalysed by UDP-N-acetylmuramoylalanine--D-glutamate ligase: murD (RWV98_12775).
- UDP-N-acetylmuramoyl-L-alanyl-gamma-D-glutamyl-L-lysine + D-Alanyl-D-alanine => UDPMurNAc(oyl-L-Ala-D-gamma-Glu-L-Lys-D-Ala-D-Ala). ATP + UDP-N-acetylmuramoyl-L-alanyl-gamma-D-glutamyl-L-lysine + D-Alanyl-D-alanine <=> ADP + Orthophosphate + UDPMurNAc(oyl-L-Ala-D-gamma-Glu-L-Lys-D-Ala-D-Ala) (R04573, EC 6.3.2.10). Catalysed by UDP-N-acetylmuramoyl-tripeptide--D-alanyl-D-alanine ligase: murF (RWV98_14235).
- UDPMurNAc(oyl-L-Ala-D-gamma-Glu-L-Lys-D-Ala-D-Ala) + di-trans,poly-cis-Undecaprenyl phosphate => MurAc(oyl-L-Ala-D-gamma-Glu-L-Lys-D-Ala-D-Ala)-diphospho-undecaprenol. UDPMurNAc(oyl-L-Ala-D-gamma-Glu-L-Lys-D-Ala-D-Ala) + di-trans,poly-cis-Undecaprenyl phosphate <=> UMP + MurAc(oyl-L-Ala-D-gamma-Glu-L-Lys-D-Ala-D-Ala)-diphospho-undecaprenol (R05629, EC 2.7.8.13). Catalysed by phospho-N-acetylmuramoyl-pentapeptide-transferase: mraY (RWV98_14230).
- MurAc(oyl-L-Ala-D-gamma-Glu-L-Lys-D-Ala-D-Ala)-diphospho-undecaprenol => Undecaprenyl-diphospho-N-acetylmuramoyl-(N-acetylglucosamine)-L-alanyl-gamma-D-glutamyl-L-lysyl-D-alanyl-D-alanine. MurAc(oyl-L-Ala-D-gamma-Glu-L-Lys-D-Ala-D-Ala)-diphospho-undecaprenol + UDP-N-acetyl-alpha-D-glucosamine <=> Undecaprenyl-diphospho-N-acetylmuramoyl-(N-acetylglucosamine)-L-alanyl-gamma-D-glutamyl-L-lysyl-D-alanyl-D-alanine + UDP (R05662, EC 2.4.1.227). Catalysed by UDP-N-acetylglucosamine--N-acetylmuramyl-(pentapeptide) pyrophosphoryl-undecaprenol N-acetylglucosamine transferase: murG (RWV98_14220).
- Undecaprenyl-diphospho-N-acetylmuramoyl-(N-acetylglucosamine)-L-alanyl-gamma-D-glutamyl-L-lysyl-D-alanyl-D-alanine => Undecaprenyl-diphospho-N-acetylmuramoyl-(N-acetylglucosamine)-L-alanyl-D-isoglutaminyl-L-lysyl-D-alanyl-D-alanine. ATP + Undecaprenyl-diphospho-N-acetylmuramoyl-(N-acetylglucosamine)-L-alanyl-gamma-D-glutamyl-L-lysyl-D-alanyl-D-alanine + Ammonia <=> ADP + Orthophosphate + Undecaprenyl-diphospho-N-acetylmuramoyl-(N-acetylglucosamine)-L-alanyl-D-isoglutaminyl-L-lysyl-D-alanyl-D-alanine (R05030, EC 6.3.5.13). Catalysed by lipid II isoglutaminyl synthase (glutamine-hydrolysing): RWV98_18845; lipid II isoglutaminyl synthase (glutamine-hydrolysing): RWV98_18840.
- UDP-N-acetylmuramoyl-L-alanyl-D-glutamate => UDP-N-acetylmuramoyl-L-alanyl-gamma-D-glutamyl-meso-2,6-diaminopimelate. ATP + UDP-N-acetylmuramoyl-L-alanyl-D-glutamate + meso-2,6-Diaminoheptanedioate <=> ADP + Orthophosphate + UDP-N-acetylmuramoyl-L-alanyl-gamma-D-glutamyl-meso-2,6-diaminopimelate (R02788, EC 6.3.2.13). Catalysed by UDP-N-acetylmuramoyl-L-alanyl-D-glutamate--2,6-diaminopimelate ligase: RWV98_14240.
- UDP-N-acetylmuramoyl-L-alanyl-gamma-D-glutamyl-meso-2,6-diaminopimelate + D-Alanyl-D-alanine => UDP-N-acetylmuramoyl-L-alanyl-D-glutamyl-6-carboxy-L-lysyl-D-alanyl-D-alanine. ATP + UDP-N-acetylmuramoyl-L-alanyl-gamma-D-glutamyl-meso-2,6-diaminopimelate + D-Alanyl-D-alanine <=> ADP + Orthophosphate + UDP-N-acetylmuramoyl-L-alanyl-D-glutamyl-6-carboxy-L-lysyl-D-alanyl-D-alanine (R04617, EC 6.3.2.10). Catalysed by UDP-N-acetylmuramoyl-tripeptide--D-alanyl-D-alanine ligase: murF.
- UDP-N-acetylmuramoyl-L-alanyl-D-glutamyl-6-carboxy-L-lysyl-D-alanyl-D-alanine + di-trans,poly-cis-Undecaprenyl phosphate => Undecaprenyl-diphospho-N-acetylmuramoyl-L-alanyl-D-glutamyl-meso-2,6-diaminopimeloyl-D-alanyl-D-alanine. UDP-N-acetylmuramoyl-L-alanyl-D-glutamyl-6-carboxy-L-lysyl-D-alanyl-D-alanine + di-trans,poly-cis-Undecaprenyl phosphate <=> UMP + Undecaprenyl-diphospho-N-acetylmuramoyl-L-alanyl-D-glutamyl-meso-2,6-diaminopimeloyl-D-alanyl-D-alanine (R05630, EC 2.7.8.13). Catalysed by phospho-N-acetylmuramoyl-pentapeptide-transferase: mraY.
- Undecaprenyl-diphospho-N-acetylmuramoyl-L-alanyl-D-glutamyl-meso-2,6-diaminopimeloyl-D-alanyl-D-alanine => Undecaprenyl-diphospho-N-acetylmuramoyl-(N-acetylglucosamine)-L-alanyl-D-glutamyl-meso-2,6-diaminopimeloyl-D-alanyl-D-alanine. Undecaprenyl-diphospho-N-acetylmuramoyl-L-alanyl-D-glutamyl-meso-2,6-diaminopimeloyl-D-alanyl-D-alanine + UDP-N-acetyl-alpha-D-glucosamine <=> Undecaprenyl-diphospho-N-acetylmuramoyl-(N-acetylglucosamine)-L-alanyl-D-glutamyl-meso-2,6-diaminopimeloyl-D-alanyl-D-alanine + UDP (R05032, EC 2.4.1.227). Catalysed by UDP-N-acetylglucosamine--N-acetylmuramyl-(pentapeptide) pyrophosphoryl-undecaprenol N-acetylglucosamine transferase: murG.
- UDP-N-acetyl-3-(1-carboxyvinyl)-D-glucosamine => UDP-N-acetylmuramate. UDP-N-acetylmuramate + NADP+ <=> UDP-N-acetyl-3-(1-carboxyvinyl)-D-glucosamine + NADPH + H+ (R03192, EC 1.3.1.98). Catalysed by UDP-N-acetylmuramate dehydrogenase: RWV98_10750.
- D-Alanine <=> D-Alanyl-D-alanine. ATP + 2 D-Alanine <=> ADP + Orthophosphate + D-Alanyl-D-alanine (R01150, EC 6.3.2.4). Catalysed by D-alanine-D-alanine ligase: RWV98_02705.
- trans,trans-Farnesyl diphosphate => di-trans,poly-cis-Undecaprenyl diphosphate. trans,trans-Farnesyl diphosphate + 8 Isopentenyl diphosphate <=> di-trans,poly-cis-Undecaprenyl diphosphate + 8 Diphosphate (R06447, EC 2.5.1.31). Catalysed by undecaprenyl diphosphate synthase: uppS (RWV98_06695), RWV98_08595.
- di-trans,poly-cis-Undecaprenyl diphosphate => di-trans,poly-cis-Undecaprenyl phosphate. di-trans,poly-cis-Undecaprenyl diphosphate + H2O <=> di-trans,poly-cis-Undecaprenyl phosphate + Orthophosphate (R05627, EC 3.6.1.27). Catalysed by undecaprenyl-diphosphatase: RWV98_16430.

## Other genes on the map
- RWV98_00940: FtsW/RodA/SpoVE family cell cycle protein [K03588; EC 2.4.99.28]
- ftsW (RWV98_14225): putative lipid II flippase FtsW [K03588; EC 2.4.99.28]
- RWV98_02245: transglycosylase domain-containing protein [K05366; EC 2.4.99.28, 3.4.16.4]
- RWV98_08380: penicillin-binding transpeptidase domain-containing protein [K05515; EC 3.4.16.4]
- RWV98_14420: FtsW\/RodA\/SpoVE family cell cycle protein [K05837; EC 2.4.99.28]
- RWV98_12240: D-alanyl-D-alanine carboxypeptidase family protein [K07258; EC 3.4.16.4]
- RWV98_13505: D-alanyl-D-alanine carboxypeptidase family protein [K07258; EC 3.4.16.4]
- RWV98_14370: D-alanyl-D-alanine carboxypeptidase family protein [K07258; EC 3.4.16.4]
- RWV98_00720: M15 family metallopeptidase [K07260; EC 3.4.17.14]
- RWV98_04555: M15 family metallopeptidase [K07260; EC 3.4.17.14]

The pathway described above: Peptidoglycan biosynthesis - Agathobaculum sp. NTUH-O15-33
KEGG pathway agat00550
Class: Metabolism > Glycan biosynthesis and metabolism
